Adenosylcobalamin biosynthesis in Peribacillus muralis

Class: Cofactor biosynthesis. Proteins placed by automatic annotation (unreviewed entries).

Sub-pathway: adenosylcobalamin from cob(II)yrinate a,c-diamide
Step 2 of 7: corrinoid adenosyltransferase (EC 2.5.1.17). Genes: ABE28_023225 (A0A1B3XVN0)
  2 cob(II)alamin + reduced [electron-transfer flavoprotein] + 2 ATP = 2 adenosylcob(III)alamin + 2 triphosphate + oxidized [electron-transfer flavoprotein] + 3 H(+) [RHEA:28671]
  2 cob(II)yrinate a,c diamide + reduced [electron-transfer flavoprotein] + 2 ATP = 2 adenosylcob(III)yrinate a,c-diamide + 2 triphosphate + oxidized [electron-transfer flavoprotein] + 3 H(+) [RHEA:11528]
Step 5 of 7: adenosylcobinamide-phosphate guanylyltransferase (EC 2.7.7.62); adenosylcobinamide kinase (EC 2.7.1.156). Genes: ABE28_023230 (A0A1B3XVP8)
  adenosylcob(III)inamide phosphate + GTP + H(+) = adenosylcob(III)inamide-GDP + diphosphate [RHEA:22712]
  adenosylcob(III)inamide + GTP = adenosylcob(III)inamide phosphate + GDP + H(+) [RHEA:15765]
  adenosylcob(III)inamide + ATP = adenosylcob(III)inamide phosphate + ADP + H(+) [RHEA:15769]
Step 5 of 7: adenosylcobinamide-phosphate guanylyltransferase (EC 2.7.7.62); adenosylcobinamide kinase (EC 2.7.1.156). Genes: ABE28_023245 (A0A1B3XVM8)
  adenosylcob(III)inamide phosphate + GTP + H(+) = adenosylcob(III)inamide-GDP + diphosphate [RHEA:22712]
  adenosylcob(III)inamide + ATP = adenosylcob(III)inamide phosphate + ADP + H(+) [RHEA:15769]
  adenosylcob(III)inamide + GTP = adenosylcob(III)inamide phosphate + GDP + H(+) [RHEA:15765]
Step 7 of 7: adenosylcobinamide-GDP ribazoletransferase (EC 2.7.8.26). Genes: cobS (ABE28_023240, A0A1B3XVM5)
  alpha-ribazole 5'-phosphate + adenosylcob(III)inamide-GDP = adenosylcob(III)alamin 5'-phosphate + GMP + H(+) [RHEA:23560]
  alpha-ribazole + adenosylcob(III)inamide-GDP = adenosylcob(III)alamin + GMP + H(+) [RHEA:16049]

Not placed at a step:
Member: threonine-phosphate decarboxylase (EC 4.1.1.81). Genes: ABE28_023250 (A0A1B3XVP4)
  O-phospho-L-threonine + H(+) = (R)-1-aminopropan-2-yl phosphate + CO2 [RHEA:11492]
Other members. Genes: cobQ (ABE28_010625, A0A1B3XNL3), cobD (ABE28_023255, A0A1B3XVM4)
